# Excitatory amino acid transporter 3 (SLC1A1, UniProt Q95135)

Organism: Bos taurus

## Function
Sodium-dependent, high-affinity amino acid transporter that mediates the uptake of L-glutamate and also L-aspartate and D-aspartate. Can also transport L-cysteine. Functions as a symporter that transports one amino acid molecule together with two or three Na(+) ions and one proton, in parallel with the counter-transport of one K(+) ion. Mediates Cl(-) flux that is not coupled to amino acid transport; this avoids the accumulation of negative charges due to aspartate and Na(+) symport. Plays an important role in L-glutamate and L-aspartate reabsorption in renal tubuli (By similarity). Plays a redundant role in the rapid removal of released glutamate from the synaptic cleft, which is essential for terminating the postsynaptic action of glutamate (By similarity). Negatively regulated by ARL6IP5 (By similarity).

## Transport
L-Amino acid: Extracellular Space => Cytosol; Sodium: Extracellular Space => Cytosol; transporter in Cell Membrane